KBase model GCF_001750785.1, a genome-scale metabolic model of Streptomyces rubrolavendulae: subsystems with one or two reactions
The model file names no subsystems; reactions are grouped by the subsystem or pathway that their identifiers have in BiGG, VMH, KEGG or MetaCyc, so a group may be only a fragment of its pathway.

Benzoate degradation
- NADP + (S)-3-Hydroxybutyryl-CoA ⇌ NADPH + H+ + Acetoacetyl-CoA in the cytosol. (S)-3-Hydroxybutanoyl-CoA:NADP+ oxidoreductase (EC 1.1.1.157), encoded by A4G23_RS19615 and A4G23_RS04085 and A4G23_RS24300.
- H2O + 3-oxoadipate-enol-lactone → H+ + 3-Oxoadipate in the cytosol. 4-Carboxymethylbut-3-en-4-olide enol-lactonohydrolase (EC 3.1.1.24), encoded by A4G23_RS24055 and A4G23_RS15000.

Cysteine Metabolism
- H2O + ATP + GTP + Sulfate ⇌ Phosphate + PPi + GDP + H+ + APS in the cytosol. Sulfate adenyltransferase, encoded by A4G23_RS23175 and A4G23_RS23170.
- H2S2O3 + O-Acetyl-L-serine + trdrd → Acetate + H+ + Sulfite + L-Cysteine + trdox in the cytosol. O3-acetyl-L-serine:thiosulfate 2-amino-2-carboxyethyltransferase (reducing, L-cysteine-forming) (EC 2.5.1.47, 2.5.1.49), encoded by A4G23_RS21680 and A4G23_RS09450.

glycerol-3-phosphate to cytochrome bo oxidase electron transfer
- Glycerol-3-phosphate + Ubiquinone-8 → Glycerone-phosphate + Ubiquinol-8 in the cytosol. sn-glycerol 3-phosphate:ubiquinone-8 oxidoreductase (EC 1.1.5.3, 1.1.99.5), encoded by A4G23_RS04385.
- Glycerol-3-phosphate + 2-Demethylmenaquinone 8 → Glycerone-phosphate + 2-Demethylmenaquinol 8 in the cytosol. anaerobic glycerol-3-phosphate dehydrogenase (EC 1.1.5.3, 1.1.99.5), encoded by A4G23_RS04385.

(aminomethyl)phosphonate degradation
- H2O + PPi → 2 Phosphate + H+ in the cytosol. diphosphate phosphohydrolase (EC 3.6.1.1), encoded by A4G23_RS15245.

Methionine Metabolism
- L-Serine + Homocysteine ⇌ H2O + Cystathionine in the cytosol. L-Serine hydro-lyase (adding homocysteine) (EC 4.2.1.22), encoded by A4G23_RS10300.

Ascorbate and aldarate metabolism
- O2 + L-Gulonolactone → H2O2 + L-xylo-Hexulonolactone in the cytosol. L-gulono-1,4-lactone:oxygen 2-oxidoreductase (EC 1.1.3.8), encoded by A4G23_RS04150.
- L-Ascorbate + H+ ⇌ L-xylo-Hexulonolactone in the cytosol. rxn00449 (EC 1.1.3.8), encoded by A4G23_RS04150.

Taurine and hypotaurine metabolism
- ATP + Acetate ⇌ ADP + Acetylphosphate in the cytosol. ATP:acetate phosphotransferase (EC 2.7.2.1, 2.7.2.15), encoded by A4G23_RS19780.
- Phosphate + Acetyl-CoA ⇌ CoA + Acetylphosphate in the cytosol. acetyl-CoA:phosphate acetyltransferase (EC 2.3.1.8), encoded by A4G23_RS19785.

Polycyclic aromatic hydrocarbon degradation
- NADH + O2 + 2 H+ + 1-Hydroxy-2-naphthoate → H2O + NAD + CO2 + 1,2-Naphthalenediol in the cytosol. 1-hydroxy-2-naphthoate,NADH:oxygen oxidoreductase (2-hydroxylating, decarboxylating) (EC 1.14.13.1, 1.14.13.135), encoded by A4G23_RS24030.

Transport, Vacuolar
- H2O [cytosol] → H2O [extracellular space]. H2Ot5, no gene assigned.

Purine and Pyrimidine Biosynthesis
- S-Dihydroorotate + Menaquinone 8 → Orotate + Menaquinol 8 in the cytosol. dihydroorotic acid (menaquinone-8) (EC 1.3.3.1), encoded by A4G23_RS03540.

Cyanoamino acid metabolism
- L-Glutamate + L-3-Cyanoalanine ⇌ H2O + gamma-Glutamyl-beta-cyanoalanine in the cytosol. (5-Glutamyl)-peptide:amino-acid 5-glutamyltransferase (EC 2.3.2.2), encoded by A4G23_RS24095.

Vitamin B12 metabolism
- 0.5 O2 + H+ + Precorrin 3A ⇌ Precorrin 3B in the cytosol. Precorrin 3A + Oxygen <=> Precorrin 3B, encoded by A4G23_RS14025.

glycerol degradation I
- Glycerol [cytosol] ⇌ Glycerol [extracellular space]. glycerol transport in/out via diffusion reversible, encoded by A4G23_RS04375.

Teichoic acid biosynthesis
- Isopentenyldiphosphate + all-trans-Hexaprenyl diphosphate → PPi + H+ + all-trans-Heptaprenyl diphosphate in the cytosol. trans-hexaprenyltranstransferase (EC 2.5.1.-, 2.5.1.30), encoded by A4G23_RS16135.

Peptidoglycan Metabolism
- ATP + NH3 + Undecaprenyl-diphospho-N-acetylmuramoyl-(N-acetylglucosamine)-L-alanyl-D-glutamyl-L-lysyl-D-alanyl-D-alanine → ADP + Phosphate + H+ + Undecaprenyl-diphospho-N-acetylmuramoyl-(N-acetylglucosamine)-L-alanyl-D-glutaminyl-L-lysyl-D-alanyl-D-alanine in the cytosol. Undecaprenyl-diphospho-N-acetylmuramoyl-(N-acetylglucosamine)- (EC 6.3.1.2), encoded by A4G23_RS06770 and A4G23_RS06890.

Aminobenzoate degradation
- H2O + Benzamide → NH3 + Benzoate in the cytosol. Acylamide aminohydrolase (EC 3.5.1.4), encoded by A4G23_RS13135 and A4G23_RS24100.
- H2O + 4-Nitrophenyl phosphate → Phosphate + PNP in the cytosol. 4-Nitrophenyl phosphate phosphohydrolase (EC 3.1.3.1, 3.1.3.2, 3.1.3.41), encoded by A4G23_RS21590 and A4G23_RS22550.

Sulfur metabolism
- APS + trdrd → AMP + H+ + Sulfite + trdox in the cytosol. AMP,sulfite:thioredoxin-disulfide oxidoreductase(adenosine-5'-phosphosulfate-forming) (EC 1.8.4.10), encoded by A4G23_RS23185.
- 3-phosphoadenylylsulfate + trdrd → Adenosine 3-5-bisphosphate + H+ + Sulfite + trdox in the cytosol. adenosine 3',5'-bisphosphate,sulfite:oxidized-thioredoxin oxidoreductase (3'-phosphoadenosine-5'-phosphosulfate -forming) (EC 1.8.4.8), encoded by A4G23_RS23185.

Tyrosine metabolism
- 5-Carboxymethyl-2-hydroxymuconate ⇌ 5-Carboxy-2-oxohept-3-enedioate in the cytosol. 5-Carboxymethyl-2-hydroxymuconate delta2,delta4-2-oxo,delta3-isomerase (EC 5.3.3.10), encoded by A4G23_RS20275.

superoxide radicals degradation
- 2 H+ + 2 O2- → O2 + H2O2 in the cytosol. Superoxide:superoxide oxidoreductase (EC 1.15.1.1), encoded by A4G23_RS08380.

superpathway of chorismate metabolism
- H2O + GTP → Formate + H+ + 7,8-Dihydroneopterin 3'-triphosphate in the cytosol. GTP 7,8-8,9-dihydrolase (EC 3.5.4.16), encoded by A4G23_RS15275.
- 1-4-Dihydroxy-2-naphthoate + Farnesylfarnesylgeraniol → CO2 + PPi + 2-Demethylmenaquinol 8 in the cytosol. 1,4-dihydroxy-2-naphthoate octaprenyltransferase (EC 2.5.1.74), no gene assigned.

Citric Acid Cycle
- Fumarate + Menaquinol 8 ⇌ Succinate + Menaquinone 8 in the cytosol. fumarate reductase (EC 1.3.99.1), encoded by (A4G23_RS25840 and A4G23_RS17370) or (A4G23_RS17375 and A4G23_RS17380) or (A4G23_RS17365 and A4G23_RS25840 and A4G23_RS25845 and A4G23_RS17370).
- Fumarate + 2-Demethylmenaquinol 8 ⇌ Succinate + 2-Demethylmenaquinone 8 in the cytosol. fumarate reductase (EC 1.3.99.1), encoded by (A4G23_RS25840 and A4G23_RS17370) or (A4G23_RS17375 and A4G23_RS17380) or (A4G23_RS17370 and A4G23_RS25840 and A4G23_RS25845 and A4G23_RS17365).

Dioxin degradation
- NADH + O2 + 2 H+ + SALC → H2O + NAD + CO2 + Catechol in the cytosol. salicylate,NADH:oxygen oxidoreductase (1-hydroxylating, decarboxylating) (EC 1.14.13.1), encoded by A4G23_RS24030.

Oxidoreduction of electron transfer metabolites
- NADH [cytosol] + 4.5 H+ [cytosol] + Ubiquinone-8 [cytosol] ⇌ NAD [cytosol] + 3.5 H+ [extracellular space] + Ubiquinol-8 [cytosol]. NADH dehydrogenase (ubiquinone-8 & 3.5 protons) (EC 1.6.5.3), encoded by A4G23_RS16195 and A4G23_RS16045 and A4G23_RS16225 and A4G23_RS16080 and A4G23_RS16110 and A4G23_RS16105 and A4G23_RS16205 and A4G23_RS16090 and A4G23_RS15340 and A4G23_RS16210 and A4G23_RS16065 and A4G23_RS16185 and A4G23_RS16085 and A4G23_RS16220 and A4G23_RS16050 and A4G23_RS16095 and A4G23_RS16230 and A4G23_RS16190 and A4G23_RS16060 and A4G23_RS16200 and A4G23_RS16215 and A4G23_RS16075 and A4G23_RS16070 and A4G23_RS16100.

glycerol degradation V
- Phosphoenolpyruvate + Glycerone ⇌ Pyruvate + Glycerone-phosphate in the cytosol. Phosphoenolpyruvate:glycerone phosphotransferase (EC 2.7.1.121), encoded by A4G23_RS00885 or A4G23_RS00885 or A4G23_RS00880 or A4G23_RS00875.

heterolactic fermentation
- NAD + 6-Phospho-D-gluconate ⇌ NADH + CO2 + D-Ribulose5-phosphate in the cytosol. rxn11040 (EC 1.1.1.343, 1.1.1.44), encoded by A4G23_RS13460.

ATP biosynthesis
- ADP [cytosol] + Phosphate [cytosol] + 4 H+ [extracellular space] ⇌ H2O [cytosol] + ATP [cytosol] + 3 H+ [cytosol]. F(1)-ATPase (EC 3.6.3.14, 7.1.2.2), encoded by A4G23_RS19565 and A4G23_RS19575 and A4G23_RS19570 and A4G23_RS19540 and A4G23_RS19560 and A4G23_RS19580.

Carbohydrates and related molecules
- H2O + Salicin-6P → D-glucose-6-phosphate + Saligenin in the cytosol. 6-phospho-beta-glucosidase, encoded by A4G23_RS24665.

adenosylcobalamin biosynthesis II (aerobic)
- S-Adenosyl-L-methionine + UroporphyrinogenIII ⇌ S-Adenosyl-homocysteine + H+ + Precorrin 1 in the cytosol. S-adenosyl-L-methionine:uroporphyrinogen-III C-methyltransferase (EC 2.1.1.107), encoded by A4G23_RS03905 and A4G23_RS15635.
- S-Adenosyl-L-methionine + Precorrin 1 ⇌ S-Adenosyl-homocysteine + Precorrin 2 in the cytosol. S-adenosyl-L-methionine:precorrin-1 C-methyltransferase (EC 2.1.1.107), encoded by A4G23_RS03905 and A4G23_RS15635.

D-Alanine metabolism
- L-Alanine ⇌ D-Alanine in the cytosol. alanine racemase (EC 5.1.1.1), encoded by A4G23_RS16860.
- ATP + 2 D-Alanine → ADP + Phosphate + H+ + Ala-Ala in the cytosol. D-AlanineD-Alanine ligase (ADP-forming) (EC 6.3.2.4), no gene assigned.

Butanoate metabolism
- ATP + CoA + Acetoacetate → PPi + AMP + H+ + Acetoacetyl-CoA in the cytosol. Acetoacetate:CoA ligase (AMP-forming) (EC 6.2.1.16), encoded by (A4G23_RS23830 and A4G23_RS03130) or (A4G23_RS10055 and A4G23_RS21780 and A4G23_RS24545 and A4G23_RS10990 and A4G23_RS00135 and A4G23_RS23830 and A4G23_RS22475 and A4G23_RS26330 and A4G23_RS07565 and A4G23_RS26800 and A4G23_RS06475 and A4G23_RS02260 and A4G23_RS21775 and A4G23_RS27305 and A4G23_RS07950).

superpathway of methylglyoxal degradation
- D-Lactate + Ubiquinone-8 → Pyruvate + Ubiquinol-8 in the cytosol. D-lactate dehydrogenase (EC 1.1.-.-, 1.1.2.4, 1.1.5.-), encoded by A4G23_RS06415.

aerobic respiration I (cytochrome c)
- NADH + H+ + Ubiquinone-8 → NAD + Ubiquinol-8 in the cytosol. dihydronicotinamide adenine dinucleotide-coenzyme Q reductase (EC 1.6.5.2, 1.6.5.3, 1.6.5.9), encoded by A4G23_RS23350 and A4G23_RS24405 and A4G23_RS10345.
- Succinate + Ubiquinone-8 ⇌ Fumarate + Ubiquinol-8 in the cytosol. fumarate reductase complex (i.e. FRD, involved in anaerobic respiration, repressed in aerobic respiration) (EC 1.3.5.1, 1.3.99.1), encoded by (A4G23_RS25840 and A4G23_RS17370) or (A4G23_RS17375 and A4G23_RS17380) or (A4G23_RS17370 and A4G23_RS25840 and A4G23_RS25845 and A4G23_RS17365).

ophiobolin F biosynthesis
- Isopentenyldiphosphate + Geranylgeranyl diphosphate → PPi + H+ + pendp in the cytosol. geranylgeranyl-diphosphate:isopentenyl-diphosphate transtransferase (EC 2.5.1.81), encoded by A4G23_RS16135.

Synthesis and degradation of ketone bodies
- NAD + (R)-3-Hydroxybutanoate ⇌ NADH + H+ + Acetoacetate in the cytosol. (R)-3-Hydroxybutanoate:NAD+ oxidoreductase (EC 1.1.1.30), encoded by A4G23_RS26570.
- HMG-CoA ⇌ Acetyl-CoA + Acetoacetate in the cytosol. (S)-3-hydroxy-3-methylglutaryl-CoA acetoacetate-lyase (acetyl-CoA-forming) (EC 4.1.3.4), encoded by A4G23_RS08975.

enterobacterial common antigen biosynthesis
- UDP-N-acetylglucosamine + Undecaprenylphosphate ⇌ UMP + Undecaprenyl diphospho N-acetyl-glucosamine in the cytosol. UDP-N-acetyl-D-glucosamine:undecaprenyl-phosphate N-acetyl-D-glucosamine phosphotransferase (EC 2.7.8.33), encoded by A4G23_RS19535.

Quinone Biosynthesis
- Isopentenyldiphosphate + pendp → PPi + H+ + all-trans-Hexaprenyl diphosphate in the cytosol. PPTT (EC 2.5.1.-, 2.5.1.33), encoded by A4G23_RS16135.

L-methionine salvage from L-homocysteine
- Homocysteine + S-Methyl-L-methionine ⇌ 2 L-Methionine + H+ in the cytosol. S-methylmethionine homocysteine transmethylase (EC 2.1.1.10), encoded by A4G23_RS24635.

pyruvate to cytochrome bo oxidase electron transfer
- H2O + Pyruvate + Ubiquinone-8 → CO2 + Acetate + Ubiquinol-8 in the cytosol. pyruvic (cytochrome b1) dehydrogenase (EC 1.2.2.2, 1.2.5.1), encoded by A4G23_RS23305.

long-chain fatty acid activation
- ATP + CoA + ocdca → PPi + AMP + H+ + strcoa in the cytosol. acyl-coenzyme A ligase (EC 6.2.1.3), encoded by A4G23_RS10055 and A4G23_RS21780 and A4G23_RS24545 and A4G23_RS10990 and A4G23_RS00135 and A4G23_RS06475 and A4G23_RS07565 and A4G23_RS26800 and A4G23_RS02260 and A4G23_RS26330 and A4G23_RS23830 and A4G23_RS22475 and A4G23_RS21775 and A4G23_RS27305 and A4G23_RS07950.
- ATP + CoA + Myristic acid → PPi + AMP + H+ + Myristoyl-CoA in the cytosol. acyl-coenzyme A ligase (EC 6.2.1.3), encoded by A4G23_RS10055 and A4G23_RS21780 and A4G23_RS24545 and A4G23_RS02260 and A4G23_RS06475 and A4G23_RS23830 and A4G23_RS22475 and A4G23_RS26330 and A4G23_RS26800 and A4G23_RS00135 and A4G23_RS07565 and A4G23_RS10990 and A4G23_RS21775 and A4G23_RS27305 and A4G23_RS07950.

Valine, leucine, and isoleucine metabolism
- NAD + 3-Hydroxyisobutyrate ⇌ NADH + H+ + 3-Oxo-2-methylpropanoate in the cytosol. 3-Hydroxy-2-methylpropanoate:NAD+ oxidoreductase (EC 1.1.1.31), encoded by A4G23_RS04085 and A4G23_RS19615 and A4G23_RS24750 and A4G23_RS22910 and A4G23_RS24300.
- NAD + 2-Isopropylmalate → NADH + CO2 + 4MOP in the cytosol. 3-isopropylmalate dehydrogenase, no gene assigned.

Central Metabolism
- CO2 + H+ + Succinyl-CoA + Reducedferredoxin ⇌ CoA + 2-Oxoglutarate + Oxidizedferredoxin in the cytosol. 2-oxoglutarate synthase (rev) (EC 1.2.7.3), encoded by A4G23_RS16165 or A4G23_RS16160.

Carbon fixation pathways in prokaryotes
- Fumarate + FADH2 → FAD + Succinate + H+ in the cytosol. Succinate:(acceptor) oxidoreductase (EC 1.3.99.1), encoded by A4G23_RS17380 or A4G23_RS17375 or (A4G23_RS17365 and A4G23_RS25840 and A4G23_RS25845 and A4G23_RS17370).

superpathway of cytosolic glycolysis (plants), pyruvate dehydrogenase and TCA cycle
- NAD + CoA + 2-Oxoglutarate ⇌ NADH + CO2 + Succinyl-CoA in the cytosol. 2-Oxoglutarate dehydrogenase complex (EC 1.2.1.M9, 1.2.4.2, 1.8.1.4), encoded by A4G23_RS19215 or A4G23_RS19215.

Channel-type facilitator
- H+ [extracellular space] + K+ [cytosol] ⇌ H+ [cytosol] + K+ [extracellular space]. potassium transport out via proton antiport (EC 2.A.37.-.-), encoded by A4G23_RS21560 and A4G23_RS21565 and A4G23_RS24960.

Styrene degradation
- H2O + Acrylamide → NH3 + Acrylate in the cytosol. AMID5 (EC 3.5.1.4), encoded by A4G23_RS13135 and A4G23_RS24100.

trehalose biosynthesis I
- UDP-glucose + D-glucose-6-phosphate ⇌ UDP + Trehalose 6-phosphate in the cytosol. UDPglucose:D-glucose-6-phosphate 1-alpha-D-glucosyltransferase (EC 2.4.1.15), encoded by A4G23_RS12015.

Inositol Metabolism
- H2O + DKDI → H+ + DKH in the cytosol. rxn03931 (EC 3.7.1.-), encoded by A4G23_RS01340.

Nucleotide Metabolism
- AMP + Triphosphate ⇌ ADP + PPi in the cytosol. adenylate kinase (Inorganic triphosphate), encoded by A4G23_RS16710.

superpathway of histidine, purine, and pyrimidine biosynthesis
- S-Dihydroorotate + Ubiquinone-8 → Orotate + Ubiquinol-8 in the cytosol. (S)-dihydroorotate:quinone oxidoreductase (EC 1.3.3.1, 1.3.5.2), encoded by A4G23_RS03540.

Transport, Outer Membrane Porin
- K+ [extracellular space] ⇌ K+ [cytosol]. Potassium uptake (EC 1.A.1.-.-), encoded by A4G23_RS08470.

Respiration
- NADP + H+ + Reducedferredoxin ⇌ NADPH + Oxidizedferredoxin in the cytosol. Ferredoxin:NADP+ oxidoreductase (EC 1.18.1.2), encoded by A4G23_RS07835.

sedoheptulose bisphosphate bypass
- ATP + Sedoheptulose7-phosphate ⇌ ADP + H+ + Sedoheptulose 1,7-bisphosphate in the cytosol. ATP:Sedoheptulose 7-phosphate 1-phosphotransferase (EC 2.7.1.11), encoded by A4G23_RS02495 and A4G23_RS19790.

Alternate Carbon
- S-Adenosyl-L-methionine + trans-Aconitate ⇌ S-Adenosyl-homocysteine + (E)-3-(Methoxycarbonyl)pent-2-enedioate in the cytosol. S-adenosyl-L-methionine:(E)-prop-1-ene-1,2,3-tricarboxylate 2'-O-methyltransferase (EC 2.1.1.144), encoded by A4G23_RS10590.

pentose phosphate pathway (oxidative branch) I
- NADP + D-glucose-6-phosphate ⇌ NADPH + H+ + 6-phospho-D-glucono-1-5-lactone in the cytosol. D-glucose-6-phosphate:NADP+ 1-oxidoreductase (EC 1.1.1.363, 1.1.1.49), encoded by A4G23_RS05625.

Fatty acid activation
- ATP + CoA + octadecenoate → PPi + AMP + Octadecenoyl-CoA in the cytosol. fatty-acid--CoA ligase (octadecenoate), encoded by A4G23_RS10055 and A4G23_RS21780 and A4G23_RS24545 and A4G23_RS10990 and A4G23_RS00135 and A4G23_RS06475 and A4G23_RS07565 and A4G23_RS26800 and A4G23_RS02260 and A4G23_RS26330 and A4G23_RS23830 and A4G23_RS22475 and A4G23_RS21775 and A4G23_RS27305 and A4G23_RS07950.

Transport, extracellular
- Ca2+ [extracellular space] + H+ [cytosol] → Ca2+ [cytosol] + H+ [extracellular space]. calcium transport in/out via proton antiporter (EC 2.A.19.-.-), no gene assigned.

D-arabinose degradation II
- D-Ribulose → D-Arabinose in the cytosol. D-arabinose aldose-ketose-isomerase (EC 5.3.1.3), no gene assigned.

L-lysine biosynthesis I
- Pyruvate + L-Aspartate4-semialdehyde → 2 H2O + H+ + Dihydrodipicolinate in the cytosol. L-Aspartate-4-semialdehyde hydro-lyase (adding pyruvate and cyclizing) (EC 4.2.1.52), no gene assigned.

Threonine and Lysine Metabolism
- NADPH + NH3 + 2 H+ + tetrahydrodipicolinate → NADP + meso-2,6-Diaminopimelate in the cytosol. diaminopimelate dehydrogenase, no gene assigned.

Lipid A-core biosynthesis (E. coli K-12)
- 3 H+ + kdo2-lipid a + ADP-L-glycero-D-manno-heptose → ADP + heptosyl-kdo2-lipidA in the cytosol. heptosyltransferase I (LPS core synthesis) (EC 2.4.-.-), no gene assigned.
- ADP-L-glycero-D-manno-heptose + heptosyl-kdo2-lipidA → ADP + heptosyl-heptosyl-kdo2-lipidA in the cytosol. heptosyltransferase II (LPS core synthesis) (EC 2.-.-.-), no gene assigned.

Fatty acid synthesis
- 16 NADPH + 15 H+ + Acetoacetyl-ACP + 7 Malonyl-acyl-carrierprotein- → 8 H2O + 16 NADP + 7 CO2 + 7 ACP + Octadecanoyl-ACP in the cytosol. Fatty acid biosynthesis (n-C18:0), no gene assigned.

Lipids
- 12 NADPH + Acetyl-CoA + 17 H+ + 6 Malonyl-CoA → 5 H2O + 12 NADP + 7 CoA + 6 CO2 + Myristic acid in the cytosol. b-ketoacyl synthetase (n-C14:0), no gene assigned.